Clusters of the STRING functional association network
Organism: Stenotrophomonas rhizophila
Each line gives the genes, then the name.

xth, AHY57591.1, AHY58689.1, AHY58941.1, nth, AHY59735.1, AHY59736.1, AHY59737.1, AHY59840.1, AHY59841.1, AHY60002.1, xth-2 -> Base excision repair
xth, AHY57591.1, AHY58689.1, AHY58941.1, nth, xth-2 -> AP endonuclease 1, and Base-excision repair
mntP, AHY57844.1, coaE, AHY58697.1, AHY58698.1, tadA, orn, AHY58701.1, AHY58702.1, AHY59374.1, fur, mutM, AHY60907.1, AHY60909.1, AHY60910.1 -> Mostly uncharacterized, incl. Oligoribonuclease, and Acyl-CoA desaturase
AHY58697.1, AHY58698.1, tadA, orn, AHY58701.1, AHY58702.1 -> Mixed, incl. Oligoribonuclease, and APOBEC/CMP deaminase, zinc-binding
mntP, coaE, mutM, AHY60907.1, AHY60909.1, AHY60910.1 -> Mixed, incl. Acyl-CoA desaturase, and MutM-like, N-terminal
AHY57627.1, AHY57628.1, AHY57629.1, AHY57630.1, AHY57736.1, AHY57737.1, AHY57738.1, AHY57739.1, AHY58657.1, AHY58875.1, AHY59220.1, AHY59222.1, AHY59223.1, AHY59224.1, AHY59225.1, AHY59226.1, AHY59227.1, AHY59323.1, AHY59324.1, AHY59325.1, AHY59326.1, AHY59327.1, pcaG, pcaH, AHY59333.1, aroD, AHY59335.1, AHY59336.1, selO, AHY59338.1, AHY59339.1, AHY59340.1, AHY59803.1, AHY59804.1, AHY59805.1, AHY60498.1, purU, AHY60727.1, aceE-2, AHY60759.1, AHY60760.1, AHY60761.1, AHY60762.1, AHY60945.1, AHY60946.1, AHY60947.1, AHY60948.1, AHY60949.1 -> Mixed, incl. Degradation of aromatic compounds, and Phenol-containing compound metabolic process
AHY58657.1, AHY58875.1, AHY59220.1, AHY59222.1, AHY59223.1, AHY59224.1, AHY59225.1, AHY59226.1, AHY59227.1, AHY59323.1, AHY59324.1, AHY59325.1, AHY59326.1, AHY59327.1, pcaG, pcaH, AHY59333.1, aroD, AHY59335.1, AHY59336.1, selO, AHY59338.1, AHY59339.1, AHY59340.1, AHY59803.1, AHY59804.1, AHY59805.1, AHY60498.1, AHY60759.1, AHY60760.1, AHY60761.1, AHY60762.1 -> Mixed, incl. Phenol-containing compound metabolic process, and Alpha/beta hydrolase fold
AHY59323.1, AHY59324.1, AHY59325.1, AHY59326.1, AHY59327.1, pcaG, pcaH, AHY59333.1, aroD, AHY59335.1, AHY59336.1, selO, AHY59338.1, AHY59339.1, AHY59340.1, AHY60759.1, AHY60760.1, AHY60761.1, AHY60762.1 -> Mixed, incl. 3,4-dihydroxybenzoate metabolic process, and Dehydroquinase, class II superfamily
AHY59323.1, AHY59324.1, AHY59325.1, AHY59326.1, AHY59327.1, pcaG, pcaH, AHY59333.1, aroD, AHY59335.1, AHY59336.1 -> Mixed, incl. 3,4-dihydroxybenzoate metabolic process, and PQQ-dependent membrane bound dehydrogenase
AHY59325.1, AHY59326.1, AHY59327.1, pcaG, pcaH -> Dioxygenase, and Lyase
rsmG, gidA, engB, AHY57923.1, AHY57924.1, AHY57959.1, rsfS, AHY58233.1, truD, rlmB, obgE, AHY60767.1, mnmE -> Mixed, incl. GTP binding domain, and 50S ribosomal protein L30e-like
AHY58657.1, AHY58875.1, AHY59220.1, AHY59222.1, AHY59223.1, AHY59224.1, AHY59225.1, AHY59226.1, AHY59227.1, AHY59803.1, AHY59804.1, AHY59805.1, AHY60498.1 -> Mixed, incl. Alpha/beta hydrolase fold, and Lactate transport
AHY59223.1, AHY59224.1, AHY59225.1, AHY59226.1, AHY59227.1 -> Mixed, incl. Ethanol oxidation, and Methyltransferase domain 25
engB, AHY57959.1, rsfS, AHY58233.1, truD, rlmB, obgE, AHY60767.1 -> Mixed, incl. Pseudouridine synthase, RluA-like, conserved site, and 50S ribosome-binding GTPase
AHY58657.1, AHY58875.1, AHY59803.1, AHY59804.1, AHY59805.1 -> Mixed, incl. Lactate transport, and D-isomer specific 2-hydroxyacid dehydrogenase, NAD-binding domain conserved site
AHY57627.1, AHY57628.1, AHY57629.1, AHY57630.1, AHY57736.1, AHY57737.1, AHY57738.1, AHY57739.1, AHY60945.1, AHY60946.1, AHY60947.1, AHY60948.1, AHY60949.1 -> Mixed, incl. Alcohol dehydrogenase, zinc-type, conserved site, and Aldehyde dehydrogenase, cysteine active site
AHY57627.1, AHY57628.1, AHY57629.1, AHY57630.1, AHY57736.1, AHY57737.1, AHY57738.1, AHY57739.1 -> Mixed, incl. S-(hydroxymethyl)glutathione dehydrogenase activity, and Serine esterase
AHY60945.1, AHY60946.1, AHY60947.1, AHY60948.1, AHY60949.1 -> Mixed, incl. Naphthalene degradation, and Sigma-54 interaction domain, ATP-binding site 1
AHY57181.1, AHY57433.1, AHY57434.1, prmA, AHY57436.1, AHY57437.1, AHY57553.1, AHY57554.1, AHY57555.1, AHY57657.1, AHY57658.1, AHY57659.1, AHY57666.1, AHY57910.1, AHY58524.1, AHY58525.1, AHY59039.1, crcB, AHY59041.1, AHY59047.1, aat, AHY59050.1, clpA, clpS, AHY59054.1, nudJ, mnmA, hflD, AHY59059.1, AHY59060.1, AHY59061.1, AHY59062.1, AHY59563.1, AHY59830.1, bpt, AHY59832.1, AHY59833.1, AHY60226.1, AHY60228.1, rlmM, AHY60266.1, AHY60267.1, AHY60268.1, AHY60269.1, dusB, AHY60271.1, AHY60272.1, AHY60273.1, AHY60437.1, AHY60683.1, AHY60779.1, trmL, AHY61023.1, AHY61024.1 -> Mostly uncharacterized, incl. tRNA modification, and Protein catabolic process
AHY57181.1, AHY57433.1, AHY57434.1, prmA, AHY57436.1, AHY57437.1, AHY57657.1, AHY57658.1, AHY57659.1, AHY57666.1, AHY58524.1, AHY58525.1, AHY59047.1, aat, AHY59050.1, clpA, clpS, AHY59054.1, nudJ, mnmA, hflD, AHY59059.1, AHY59060.1, AHY59061.1, AHY59062.1, AHY59563.1, AHY60226.1, AHY60228.1, rlmM, AHY60266.1, AHY60267.1, AHY60268.1, AHY60269.1, dusB, AHY60271.1, AHY60272.1, AHY60273.1, AHY60683.1, AHY60779.1, trmL, AHY61023.1, AHY61024.1 -> Mostly uncharacterized, incl. tRNA modification, and Protein catabolic process
AHY57181.1, AHY57657.1, AHY57658.1, AHY57659.1, AHY57666.1, AHY58524.1, AHY58525.1, AHY59047.1, aat, AHY59050.1, clpA, clpS, AHY59054.1, nudJ, mnmA, hflD, AHY59059.1, AHY59060.1, AHY59061.1, AHY59062.1, AHY59563.1, AHY60226.1, AHY60228.1, rlmM, AHY60683.1, AHY60779.1, trmL, AHY61023.1, AHY61024.1 -> Mixed, incl. tRNA modification, and Protein catabolic process
AHY58524.1, AHY58525.1, AHY59047.1, aat, AHY59050.1, clpA, clpS, AHY59054.1, nudJ, mnmA, hflD, AHY59059.1, AHY59060.1, AHY59061.1, AHY59062.1, AHY60683.1, AHY61023.1, AHY61024.1 -> Mixed, incl. Protein catabolic process, and Response to heat
AHY59047.1, aat, AHY59050.1, clpA, clpS, AHY59054.1, nudJ, mnmA, hflD, AHY59059.1, AHY59060.1, AHY59061.1, AHY59062.1 -> Mixed, incl. Protein catabolic process, and Protein unfolding
aat, clpA, clpS, AHY59054.1, nudJ, mnmA, hflD -> Mixed, incl. Protein catabolic process, and Protein unfolding
AHY58524.1, AHY58525.1, AHY60683.1, AHY61023.1, AHY61024.1 -> Mixed, incl. JmjC domain, and Sulfite exporter TauE/SafE
AHY57181.1, AHY57657.1, AHY57658.1, AHY57659.1, AHY57666.1, AHY59563.1, AHY60226.1, AHY60228.1, rlmM, AHY60779.1, trmL -> Mixed, incl. Adenosine to inosine editing, and LOG family
AHY57181.1, AHY57657.1, AHY57658.1, AHY57659.1, AHY57666.1, AHY59563.1 -> Mixed, incl. LOG family, and Carbohydrate/purine kinase, PfkB, conserved site
AHY60226.1, AHY60228.1, rlmM, AHY60779.1, trmL -> Mixed, incl. Ribosomal RNA methyltransferase, FtsJ domain, and Putative prokaryotic signal transducing protein
AHY57433.1, AHY57434.1, prmA, AHY57436.1, AHY57437.1, AHY60266.1, AHY60267.1, AHY60268.1, AHY60269.1, dusB, AHY60271.1, AHY60272.1, AHY60273.1 -> Mostly uncharacterized, incl. DUS-like, FMN-binding domain, and Nitroreductase
AHY60266.1, AHY60267.1, AHY60268.1, AHY60269.1, AHY60271.1, AHY60272.1, AHY60273.1 -> Mixed, incl. Nitroreductase, and Methyltransferase domain
AHY57433.1, AHY57434.1, prmA, AHY57436.1, AHY57437.1, dusB -> Mixed, incl. DUS-like, FMN-binding domain, and DNA packaging complex
AHY57553.1, AHY57554.1, AHY57555.1, AHY57910.1, AHY59039.1, crcB, AHY59041.1, AHY59830.1, bpt, AHY59832.1, AHY59833.1, AHY60437.1 -> Mixed, incl. Transcriptional regulator TetR, C-terminal, Proteobacteria type, and Phosphoglycolate phosphatase-like, domain 2
AHY57910.1, AHY59039.1, crcB, AHY59041.1, AHY60437.1 -> Phosphoglycolate phosphatase-like, domain 2, and DNA polymerase III, clamp loader complex, gamma/delta/delta subunit, C-terminal
AHY57217.1, AHY57506.1, AHY57507.1, AHY57901.1, AHY57902.1, AHY57903.1, AHY57973.1, AHY58503.1, AHY58738.1, AHY58739.1, AHY59034.1, AHY59531.1, AHY59532.1, AHY59533.1, AHY59574.1, AHY59575.1, AHY59579.1, AHY59660.1, AHY59662.1, AHY59717.1, AHY59718.1, AHY60123.1, AHY60807.1, AHY60808.1 -> Mixed, incl. Glutathione S-transferase, C-terminal domain superfamily, and CENP-V/GFA domain
AHY57217.1, AHY57506.1, AHY57507.1, AHY57973.1, AHY58503.1, AHY58738.1, AHY58739.1, AHY59034.1, AHY59531.1, AHY59532.1, AHY59533.1, AHY59574.1, AHY59575.1, AHY59579.1, AHY59660.1, AHY59662.1, AHY59717.1, AHY59718.1, AHY60123.1 -> Glutathione S-transferase, C-terminal domain superfamily, and CENP-V/GFA domain
AHY57217.1, AHY57506.1, AHY57507.1, AHY58503.1, AHY58738.1, AHY58739.1, AHY59034.1, AHY59531.1, AHY59532.1, AHY59533.1, AHY59574.1, AHY59575.1, AHY59579.1, AHY60123.1 -> Glutathione S-transferase, N-terminal, and Regulation of protein catabolic process
AHY57217.1, AHY58503.1, AHY59034.1, AHY59574.1, AHY59575.1, AHY59579.1, AHY60123.1 -> Glutathione transferase family, and Regulation of protein catabolic process
AHY57973.1, AHY59660.1, AHY59662.1, AHY59717.1, AHY59718.1 -> CENP-V/GFA domain, and Glutathione S-transferase, C-terminal
AHY57901.1, AHY57902.1, AHY57903.1, AHY60807.1, AHY60808.1 -> Mixed, incl. Amino-acid racemase activity, and DNA catabolic process
AHY57137.1, AHY57138.1, AHY57139.1, AHY57689.1, AHY57845.1, AHY57846.1, AHY57848.1, AHY57849.1, AHY58249.1, AHY58250.1, AHY58251.1, AHY58252.1, AHY58254.1, AHY58255.1, AHY58256.1, AHY58257.1, AHY58394.1, AHY58396.1, AHY58397.1, AHY58486.1, AHY58487.1, AHY58488.1, AHY58706.1, AHY59835.1, AHY59836.1, AHY59837.1, AHY59838.1, AHY59839.1, AHY60377.1, AHY60378.1, AHY60379.1, AHY60380.1, AHY60382.1, AHY60588.1, AHY60589.1, AHY60990.1, AHY60991.1 -> Mostly uncharacterized, incl. Rhomboid family, and Cysteine-type peptidase activity
